# Cell wall organisation > cell wall proteins > hydroxyproline-rich glycoprotein activities > extensin activities > extensin glycosylation > extensin beta-1,2-arabinosyltransferase

Organism: Setaria italica
Source: MapMan bin assignment (PLAZA 5.0)

Genes assigned to this bin (2):
- Seita.2G372400
- Seita.9G355100

Identifier: 21.4.1.3.3.2
Parent bin: Cell wall organisation > cell wall proteins > hydroxyproline-rich glycoprotein activities > extensin activities > extensin glycosylation
